Organism: Propithecus coquereli. Proteins placed by automatic annotation (unreviewed entries).

Member. Genes: ENSPCOG00000025221.1 (A0A2K6GIF8)
  1D-myo-inositol 3,4-bisphosphate + H2O = 1D-myo-inositol 3-phosphate + phosphate [RHEA:43388]
  1D-myo-inositol 1,3,4-trisphosphate + H2O = 1D-myo-inositol 1,3-bisphosphate + phosphate [RHEA:43392]
Member. Genes: ENSPCOG00000025221.1 (A0A2K6GIH3)
  1D-myo-inositol 1,3,4-trisphosphate + H2O = 1D-myo-inositol 1,3-bisphosphate + phosphate [RHEA:43392]
  1D-myo-inositol 3,4-bisphosphate + H2O = 1D-myo-inositol 3-phosphate + phosphate [RHEA:43388]

Pathway: phosphatidylinositol signaling pathway (signal transduction) in Propithecus coquereli.
